# Propanoate metabolism - Proteus appendicitidis
KEGG pathway papp00640
Organism: Proteus appendicitidis (Prokaryotes > Bacteria > Enterobacteria > Proteus)
Derived from the reference map by orthology, which does not show that the pathway is active here.
Only part of this genome's gene assignments is listed here.
Class: Metabolism > Carbohydrate metabolism

Reactions
- Propanoyl-CoA <=> Propenoyl-CoA. Electron-transferring flavoprotein + Propanoyl-CoA <=> Reduced electron-transferring flavoprotein + Propenoyl-CoA (R04432, EC 1.3.8.1). Catalysed by butyryl-CoA dehydrogenase: QQS39_16275.
- Propenoyl-CoA <=> 3-Hydroxypropionyl-CoA. 3-Hydroxypropionyl-CoA <=> Propenoyl-CoA + H2O (R03045, EC 4.2.1.17). Catalysed by 3-hydroxyacyl-CoA dehydrogenase / enoyl-CoA hydratase / 3-hydroxybutyryl-CoA epimerase: fadJ (QQS39_12715); 3-hydroxyacyl-CoA dehydrogenase / enoyl-CoA hydratase / 3-hydroxybutyryl-CoA epimerase / enoyl-CoA isomerase: fadB (QQS39_02225).
- Propanoyl-CoA => (S)-Methylmalonyl-CoA. ATP + Propanoyl-CoA + HCO3- <=> ADP + Orthophosphate + (S)-Methylmalonyl-CoA (R01859, EC 6.4.1.3). Catalysed by acetyl-CoA/propionyl-CoA/long-chain acyl-CoA carboxylase, biotin carboxylase, biotin carboxyl carrier protein: QQS39_02295.
- (Z)-But-2-ene-1,2,3-tricarboxylate <=> (2S,3R)-3-Hydroxybutane-1,2,3-tricarboxylate. (2S,3R)-3-Hydroxybutane-1,2,3-tricarboxylate <=> (Z)-But-2-ene-1,2,3-tricarboxylate + H2O (R04425, EC 4.2.1.99). Catalysed by aconitate hydratase 2 / 2-methylisocitrate dehydratase: acnB (QQS39_13715); aconitate hydratase A / 2-methylisocitrate dehydratase: acnA (QQS39_08610).
- (2S,3R)-3-Hydroxybutane-1,2,3-tricarboxylate <=> Succinate. (2S,3R)-3-Hydroxybutane-1,2,3-tricarboxylate <=> Pyruvate + Succinate (R00409, EC 4.1.3.30). Catalysed by isocitrate/methylisocitrate lyase: aceA (QQS39_16945).
- Propanoyl-CoA <=> Propionyladenylate. Propionyladenylate + CoA <=> AMP + Propanoyl-CoA (R00926, EC 6.2.1.1). Catalysed by acetyl-CoA synthetase: acs (QQS39_18290).
- Propionyladenylate <=> Propanoate. ATP + Propanoate <=> Diphosphate + Propionyladenylate (R01354, EC 6.2.1.1). Catalysed by acetyl-CoA synthetase: acs.
- Propanoyl phosphate <=> Propanoyl-CoA. Propanoyl-CoA + Orthophosphate <=> Propanoyl phosphate + CoA (R00921, EC 2.3.1.8). Catalysed by phosphate acetyltransferase: pta (QQS39_12540).
- 2-Oxobutanoate <=> Propanoyl-CoA. 2-Oxobutanoate + CoA <=> Propanoyl-CoA + Formate (R06987, EC 2.3.1.54). Catalysed by formate C-acetyltransferase: pflB (QQS39_06270).
- Enzyme N6-(dihydrolipoyl)lysine => Enzyme N6-(lipoyl)lysine. Enzyme N6-(dihydrolipoyl)lysine + NAD+ <=> Enzyme N6-(lipoyl)lysine + NADH + H+ (R07618, EC 1.8.1.4). Catalysed by dihydrolipoyl dehydrogenase: lpdA (QQS39_13720).
- Propanoate <=> Propanoyl phosphate. ATP + Propanoate <=> ADP + Propanoyl phosphate (R01353, EC 2.7.2.1). Catalysed by acetate kinase: ackA (QQS39_12535).
- Acetyl-CoA => Malonyl-CoA. ATP + Acetyl-CoA + HCO3- <=> ADP + Orthophosphate + Malonyl-CoA (R00742, EC 6.4.1.2). Catalysed by acetyl-CoA carboxylase, biotin carboxylase subunit: accC (QQS39_02670); acetyl-CoA carboxylase carboxyl transferase subunit beta: accD (QQS39_12615); acetyl-CoA carboxylase biotin carboxyl carrier protein: accB (QQS39_02675); acetyl-CoA/propionyl-CoA/long-chain acyl-CoA carboxylase, biotin carboxylase, biotin carboxyl carrier protein: QQS39_02295.
- Succinate <=> Succinyl-CoA. ATP + Succinate + CoA <=> ADP + Orthophosphate + Succinyl-CoA (R00405, EC 6.2.1.5). Catalysed by succinyl-CoA synthetase alpha subunit: sucD (QQS39_05515); succinyl-CoA synthetase beta subunit: sucC (QQS39_05510).
- Methylglyoxal => Hydroxyacetone. Methylglyoxal + NADPH + H+ <=> Hydroxyacetone + NADP+ (R02528, EC 1.1.1.-). Catalysed by NADP-dependent alcohol dehydrogenase: QQS39_03325.
- Propanal => Propane-1-ol. Propane-1-ol + NAD+ <=> Propanal + NADH + H+ (R02377, EC 1.1.1.202). Catalysed by 1,3-propanediol dehydrogenase: dhaT (QQS39_08810).
